Protein biosynthesis > ribosome biogenesis > small ribosomal subunit (SSU) > SSU proteome > component RPS17
Populus trichocarpa, MapMan bin assignment (PLAZA 5.0)

Identifier: 17.1.3.1.19
Parent bin: Protein biosynthesis > ribosome biogenesis > small ribosomal subunit (SSU) > SSU proteome

Genes assigned to this bin (3):
- LOC7486888 (40S ribosomal protein S17-4)
- LOC7465245 (40S ribosomal protein S17-4-like)
- LOC7491613 (40S ribosomal protein S17-4)
